Pathway: Nucleotide excision repair - Shinella sumterensis
KEGG pathway ssum03420
Organism: Shinella sumterensis (Prokaryotes > Bacteria > Alphaproteobacteria > Shinella)
Genes are placed on KEGG's reference pathway by orthology. The organism may not use every step.
Class: Genetic Information Processing > Replication and repair

[Genes]
* mfd (Q9314_01760): transcription-repair coupling factor [K03723; EC 5.6.2.4]
* uvrA (Q9314_00965): excinuclease ABC subunit UvrA [K03701]
* uvrB (Q9314_18350): excinuclease ABC subunit UvrB [K03702]
* uvrC (Q9314_04280): excinuclease ABC subunit UvrC [K03703]
* Q9314_17630: UvrD-helicase domain-containing protein [K03657; EC 5.6.2.4]
* polA (Q9314_08905): DNA polymerase I [K02335; EC 2.7.7.7]
* ligA (Q9314_17455): NAD-dependent DNA ligase LigA [K01972; EC 6.5.1.2]
